# Solute transport > channels > VIC superfamily > voltage-gated potassium cation channel (TPK/KCO)

Organism: Setaria viridis
Source: MapMan bin assignment (PLAZA 5.0)

Genes assigned to this bin (6):
LOC117842399, LOC117838219, Sevir.7G297603, LOC117833773, LOC117857470, Sevir.9G087701

Identifier: 24.3.2.3
Parent bin: Solute transport > channels > VIC superfamily
